L-cysteine biosynthesis in Natronobacterium haloterrestre

Class: Amino-acid biosynthesis. Proteins placed by automatic annotation (unreviewed entries).

Sub-pathway: L-cysteine from L-serine
Step 1 of 2: serine O-acetyltransferase (EC 2.3.1.30). Genes: SAMN05444422_10675 (A0A1I1HN02)
  L-serine + acetyl-CoA = O-acetyl-L-serine + CoA [RHEA:24560]
